GDP-alpha-D-mannose biosynthesis in Mikania micrantha

Class: Nucleotide-sugar biosynthesis. Proteins placed by automatic annotation (unreviewed entries).

Sub-pathway: alpha-D-mannose 1-phosphate from D-fructose 6-phosphate
Step 1 of 2: mannose-6-phosphate isomerase (EC 5.3.1.8). Genes: E3N88_30029 (A0A5N6ML46), E3N88_20466 (A0A5N6NIX6)
  D-mannose 6-phosphate = D-fructose 6-phosphate [RHEA:12356]
Step 2 of 2: phosphomannomutase (EC 5.4.2.8). Genes: E3N88_37029 (A0A5N6M5E9), E3N88_37018 (A0A5N6M5X9)
  alpha-D-mannose 1-phosphate = D-mannose 6-phosphate [RHEA:11140]

Not placed at a step:
Other members. Genes: E3N88_13617 (A0A5N6PA61), E3N88_13511 (A0A5N6PAF6), E3N88_07429 (A0A5N6PRI1), E3N88_03256 (A0A5N6Q8U4), E3N88_03316 (A0A5N6Q907)
